Pathway: Galactose metabolism - Modestobacter sp. L9-4
KEGG pathway mom00052
Organism: Modestobacter sp. L9-4 (Prokaryotes > Bacteria > Actinomycetota > Modestobacter)
Genes are placed on KEGG's reference pathway by orthology. The organism may not use every step.
Only part of this genome's gene assignments is listed here.
Class: Metabolism > Carbohydrate metabolism

Galactose degradation, Leloir pathway, galactose => alpha-D-glucose-1P (module M00632, complete in this genome):
(1) D-Galactose <=> alpha-D-Galactose (R10619, EC 5.1.3.3). Catalysed by aldose 1-epimerase: KUM42_10590.
(2) alpha-D-Galactose => alpha-D-Galactose 1-phosphate. ATP + alpha-D-Galactose <=> ADP + alpha-D-Galactose 1-phosphate (R01092, EC 2.7.1.6). Catalysed by galactokinase: galK (KUM42_05980).
(3) alpha-D-Galactose 1-phosphate + UDP-glucose <=> UDP-alpha-D-galactose + D-Glucose 1-phosphate. UDP-glucose + alpha-D-Galactose 1-phosphate <=> D-Glucose 1-phosphate + UDP-alpha-D-galactose (R00955, EC 2.7.7.12). Catalysed by UDPglucose--hexose-1-phosphate uridylyltransferase: galT (KUM42_05985).
(4) UDP-alpha-D-galactose <=> UDP-glucose. Reaction R00291.

Further reactions:
- D-Galactonate => 2-Dehydro-3-deoxy-D-galactonate. D-Galactonate <=> 2-Dehydro-3-deoxy-D-galactonate + H2O (R03033, EC 4.2.1.6). Catalysed by galactonate dehydratase: KUM42_17465.
- D-Tagatose 6-phosphate <=> D-Tagatose 1,6-bisphosphate. D-Tagatose 6-phosphate + ATP <=> D-Tagatose 1,6-bisphosphate + ADP (R03236, EC 2.7.1.11). Catalysed by ATP-dependent phosphofructokinase / diphosphate-dependent phosphofructokinase: KUM42_10615.
- D-Galactose <=> D-Tagatose (R13545, EC 5.3.1.4). Catalysed by L-arabinose isomerase: araA (KUM42_11515).
- alpha-D-Glucose <=> alpha-D-Glucose 6-phosphate. ATP + alpha-D-Glucose <=> ADP + alpha-D-Glucose 6-phosphate (R01786, EC 2.7.1.2). Catalysed by glucokinase: KUM42_02940, KUM42_18285.
- Sucrose => D-Glucose + D-Fructose. Sucrose + H2O <=> D-Fructose + D-Glucose (R00801, EC 3.2.1.20). Catalysed by alpha-glucosidase: KUM42_16790, KUM42_17535.
- D-Glucose 1-phosphate <=> UDP-glucose. UTP + D-Glucose 1-phosphate <=> Diphosphate + UDP-glucose (R00289, EC 2.7.7.9). Catalysed by UTP--glucose-1-phosphate uridylyltransferase: KUM42_13990.
- D-Glucose 1-phosphate <=> alpha-D-Glucose 6-phosphate (R00959, EC 5.4.2.2). Catalysed by phosphoglucomutase: pgm (KUM42_10160).

Modules complete in this genome:
- Galactose degradation, Leloir pathway, galactose => alpha-D-glucose-1P (M00632)
- UDP-Gal biosynthesis, Gal => UDP-Gal (M00554)
